Lipoprotein biosynthesis (N-acyl transfer) in Nocardia alba

Class: Protein modification. Proteins placed by automatic annotation (unreviewed entries).

Member: apolipoprotein N-acyltransferase (EC 2.3.1.269). Genes: lnt (DFR71_4397, A0A4R1FPK4)
  N-terminal S-1,2-diacyl-sn-glyceryl-L-cysteinyl-[lipoprotein] + a glycerophospholipid = N-acyl-S-1,2-diacyl-sn-glyceryl-L-cysteinyl-[lipoprotein] + a 2-acyl-sn-glycero-3-phospholipid + H(+) [RHEA:48228]
